Catabolism of salicylate esters (SalDE Operon activation) (SMP0539041)

Organism: Subdoligranulum variabile DSM 15176
Category: Metabolite Pathway / Metabolic
Propagated by homology from SMP0290494

Proteins
RpoA

Genes in the diagram
asnS

Compounds and other labels in the diagram
Ethanol; Ethyl salicylate; Promoter; Salicylic acid; Water

Description
The salDE operon in Acinetobacter sp. strain ADP1 plays a critical role in the catabolism of ethyl salicylate, enabling the bacterium to utilize this aromatic ester as a carbon source. The operon is induced by the presence of ethyl salicylate through the action of the Arer protein, an aromatic-responsive transcriptional regulator. When ethyl salicylate is present in the environment, it binds to Arer, causing a conformational change that allows Arer to activate the transcription of the salDE operon. The operon encodes two key proteins: SalD, a transporter responsible for the uptake of ethyl salicylate into the cell, and SalE, an esterase that hydrolyzes ethyl salicylate into salicylate and ethanol. The salicylate produced by SalE serves as a critical inducer for the salAR operon, which encodes enzymes that further metabolize salicylate into catechol and ultimately feeding into the TCA cycle for energy production. Thus, the salDE operon acts as a crucial link between the transport and initial breakdown of ethyl salicylate and the activation of downstream metabolic pathways, enabling the bacterium to efficiently degrade and utilize this aromatic compound. The regulatory role of Arer ensures that the operon is expressed only when ethyl salicylate is available, optimizing the cell's metabolic response to environmental conditions.